Organism: Mycobacterium stomatepiae. Proteins placed by automatic annotation (unreviewed entries).

Sub-pathway: XMP from IMP
Step 1 of 1: IMP dehydrogenase (EC 1.1.1.205). Genes: guaB (MSTO_27460, A0A7I7Q8S2)
  IMP + NAD(+) + H2O = XMP + NADH + H(+) [RHEA:11708]

Pathway: XMP biosynthesis via de novo pathway (purine metabolism) in Mycobacterium stomatepiae.
